Styrene degradation - Gracilibacillus caseinilyticus
KEGG pathway gcs00643
Organism: Gracilibacillus caseinilyticus (Prokaryotes > Bacteria > Bacilli > Gracilibacillus)
The steps and any description are KEGG's general ones. This genome's genes are matched to them by orthology.
Class: Metabolism > Xenobiotics biodegradation and metabolism

Reactions:
Acrylamide => Acrylic acid. Acrylic acid + Ammonia <=> Acrylamide + H2O (R05551, EC 3.5.1.4). Catalysed by amidase: MUN88_03710, MUN88_04085.
3-Vinylcatechol => 2-Hydroxy-6-oxoocta-2,4,7-trienoate. 3-Vinylcatechol + Oxygen <=> 2-Hydroxy-6-oxoocta-2,4,7-trienoate (R05404, EC 1.13.11.2). Catalysed by catechol 2,3-dioxygenase: MUN88_02260.
2-Phenylacetamide => Phenylacetic acid. 2-Phenylacetamide + H2O <=> Phenylacetic acid + Ammonia (R02540, EC 3.5.1.4). Catalysed by amidase: MUN88_03710, MUN88_04085.
